D-glycero-D-manno-heptose 7-phosphate biosynthesis in Cupriavidus necator H16

Class: Carbohydrate biosynthesis. Proteins placed by automatic annotation (unreviewed entries).

Sub-pathway: D-glycero-alpha-D-manno-heptose 7-phosphate and D-glycero-beta-D-manno-heptose 7-phosphate from sedoheptulose 7-phosphate
Step 1 of 1: D-sedoheptulose-7-phosphate isomerase (EC 5.3.1.28). Genes: gmhA2 (H16_A3578, Q0K5T5)
  2 D-sedoheptulose 7-phosphate = D-glycero-alpha-D-manno-heptose 7-phosphate + D-glycero-beta-D-manno-heptose 7-phosphate [RHEA:27489]
